Organism: Trifolium medium. Proteins placed by automatic annotation (unreviewed entries).

Other members. Genes: A2U01_0003923 (A0A392M8J1), A2U01_0007866 (A0A392MHM6)

Pathway: UMP biosynthesis via salvage pathway (pyrimidine metabolism) in Trifolium medium.
